One subsystem of Path2Models BMID000000141971, a genome-scale metabolic model of Clostridium ljungdahlii (strain ATCC 55383 / DSM 13528 / PETC): 6 reactions and 25 genes.
The model assigns no subsystems; reactions are grouped by the KEGG pathway of their KEGG reaction, so a group may be only a fragment of its pathway. Arrows are two-way because the pipeline did not curate directions.

1. UDP-N-acetylmuramoyl-L-alanine:D-glutamate ligase(ADP-forming), EC 6.3.2.9
   H(+) + ADP + phosphate + UDP-N-acetylmuramoyl-L-alanyl-D-glutamate(4-) <=> UDP-N-acetylmuramoyl-L-alaninate(3-) + ATP + D-glutamate  (intracellular)
   Genes: CLJU_c41450 or MetaCyc_GHMO_4144_MONOMER

2. glutamate racemase, EC 5.1.1.3
   L-glutamate <=> D-glutamate  (intracellular)
   Genes: CLJU_c41940 or MetaCyc_GHMO_4193_MONOMER

3. UDP-N-acetylmuramate:L-alanine ligase (ADP-forming), EC 6.3.2.8
   H(+) + UDP-N-acetylmuramoyl-L-alaninate(3-) + ADP + phosphate <=> ATP + L-alanine zwitterion + UDP-N-acetyl-alpha-D-muramate  (intracellular)
   Genes: CLJU_c41810 or MetaCyc_GHMO_4180_MONOMER

4. L-Glutamine amidohydrolase, EC 1.4.1.13, 1.4.7.1, 3.5.1.2, 3.5.1.38, 4.3.3.6, 6.3.5.4, 6.3.5.5
   H2O + L-glutamine zwitterion <=> NH4(+) + L-glutamate  (intracellular)
   Genes: CLJU_c41950 or MetaCyc_GHMO_440_MONOMER or MetaCyc_GHMO_441_MONOMER or MetaCyc_GHMO_1737_MONOMER or MetaCyc_GHMO_1738_MONOMER or MetaCyc_GHMO_1771_MONOMER or MetaCyc_GHMO_2418_MONOMER or MetaCyc_GHMO_2520_MONOMER or MetaCyc_GHMO_2521_MONOMER or MetaCyc_GHMO_2671_MONOMER or MetaCyc_GHMO_3723_MONOMER

5. L-Glutamate:NADP+ oxidoreductase (deaminating), EC 1.4.1.13, 1.4.1.2, 1.4.1.3, 1.4.1.4
   H2O + NADP(+) + L-glutamate <=> H(+) + NH4(+) + 2-oxoglutarate + NADPH  (intracellular)
   Genes: CLJU_c02660 or CLJU_c04650 or CLJU_c13340 or CLJU_c17380 or CLJU_c21290 or CLJU_c24190 or CLJU_c37240 or MetaCyc_GHMO_266_MONOMER or MetaCyc_GHMO_1737_MONOMER or MetaCyc_GHMO_1738_MONOMER or MetaCyc_GHMO_2418_MONOMER or MetaCyc_GHMO_3723_MONOMER

6. L-glutamate:NAD+ oxidoreductase (deaminating), EC 1.4.1.2, 1.4.1.3, 1.4.1.4
   H2O + NAD(+) + L-glutamate <=> H(+) + NADH(2-) + NH4(+) + 2-oxoglutarate  (intracellular)
   Genes: CLJU_c02660 or CLJU_c04650 or CLJU_c13340 or CLJU_c17380 or CLJU_c21290 or CLJU_c24190 or CLJU_c37240 or MetaCyc_GHMO_266_MONOMER

Subsystem: D-Glutamine and D-glutamate metabolism